Lipoic acid metabolism - Mycobacterium ostraviense
KEGG pathway mot00785
Organism: Mycobacterium ostraviense (Prokaryotes > Bacteria > Actinomycetota > Mycobacterium)
Genes are placed on KEGG's reference pathway by orthology. The organism may not use every step.
Only part of this genome's gene assignments is listed here.
Class: Metabolism > Metabolism of cofactors and vitamins

Pyruvate oxidation, pyruvate => acetyl-CoA (module M00307, complete in this genome)
Step 1: Pyruvate + Thiamin diphosphate => 2-(alpha-Hydroxyethyl)thiamine diphosphate. Pyruvate + Thiamin diphosphate <=> 2-(alpha-Hydroxyethyl)thiamine diphosphate + CO2 (R00014, EC 1.2.4.1). Catalysed by pyruvate dehydrogenase E1 component subunit alpha: pdhA (LTS72_07010); pyruvate dehydrogenase E1 component subunit beta: LTS72_07005; pyruvate dehydrogenase E1 component: aceE (LTS72_07845).
Step 2: 2-(alpha-Hydroxyethyl)thiamine diphosphate + Enzyme N6-(lipoyl)lysine <=> [Dihydrolipoyllysine-residue acetyltransferase] S-acetyldihydrolipoyllysine + Thiamin diphosphate (R03270, EC 1.2.4.1). Catalysed by pyruvate dehydrogenase E1 component subunit alpha: pdhA; pyruvate dehydrogenase E1 component subunit beta: LTS72_07005; pyruvate dehydrogenase E1 component: aceE.
Step 3: [Dihydrolipoyllysine-residue acetyltransferase] S-acetyldihydrolipoyllysine => Acetyl-CoA + Enzyme N6-(dihydrolipoyl)lysine. Acetyl-CoA + Enzyme N6-(dihydrolipoyl)lysine <=> CoA + [Dihydrolipoyllysine-residue acetyltransferase] S-acetyldihydrolipoyllysine (R02569, EC 2.3.1.12). Catalysed by pyruvate dehydrogenase E2 component (dihydrolipoyllysine-residue acetyltransferase): LTS72_07000, sucB (LTS72_08300).
- Alternative to steps 1-3: Pyruvate => Acetyl-CoA. Pyruvate + CoA + NAD+ <=> Acetyl-CoA + CO2 + NADH + H+ (R00209, EC 1.2.1.104). Catalysed by pyruvate dehydrogenase E1 component subunit alpha: pdhA; pyruvate dehydrogenase E1 component subunit beta: LTS72_07005; pyruvate dehydrogenase E1 component: aceE; dihydrolipoyl dehydrogenase: lpdA (LTS72_22040); pyruvate dehydrogenase E2 component (dihydrolipoyllysine-residue acetyltransferase): LTS72_07000, sucB.
Step 4: Enzyme N6-(dihydrolipoyl)lysine <=> Enzyme N6-(lipoyl)lysine. Enzyme N6-(dihydrolipoyl)lysine + NAD+ <=> Enzyme N6-(lipoyl)lysine + NADH + H+ (R07618, EC 1.8.1.4). Catalysed by dihydrolipoyl dehydrogenase: lpdA.

Lipoic acid biosynthesis, plants and bacteria, octanoyl-ACP => dihydrolipoyl-E2/H (module M00881, complete in this genome)
Step 1: Octanoyl-[acp] => [Lipoyl-carrier protein E2]-N6-octanoyl-L-lysine. Octanoyl-[acp] + Lipoyl-carrier protein E2 <=> [Lipoyl-carrier protein E2]-N6-octanoyl-L-lysine + Acyl-carrier protein (R12427, EC 2.3.1.181). Catalysed by lipoyl(octanoyl) transferase: lipB (LTS72_08265).
Step 2: [Lipoyl-carrier protein E2]-N6-octanoyl-L-lysine => Enzyme N6-(dihydrolipoyl)lysine. [Lipoyl-carrier protein E2]-N6-octanoyl-L-lysine + [Fe-S] cluster scaffold protein carrying a [4Fe-4S]2+ cluster + 2 S-Adenosyl-L-methionine + 2 Reduced [2Fe-2S] ferredoxin + 8 H+ <=> Enzyme N6-(dihydrolipoyl)lysine + [Fe-S] cluster scaffold protein + 2 Hydrogen sulfide + 4 Fe2+ + 2 L-Methionine + 2 5'-Deoxyadenosine + 2 Oxidized [2Fe-2S] ferredoxin (R12423, EC 2.8.1.8). Catalysed by lipoyl synthase: lipA (LTS72_08260).
Step 3: From the substrate of step 1: Octanoyl-[acp] => [Glycine cleavage system H]-N6-octanoyl-L-lysine. Octanoyl-[acp] + Glycine cleavage system H <=> [Glycine cleavage system H]-N6-octanoyl-L-lysine + Acyl-carrier protein (R12428, EC 2.3.1.181). Catalysed by lipoyl(octanoyl) transferase: lipB.
Step 4: [Glycine cleavage system H]-N6-octanoyl-L-lysine => Dihydrolipoylprotein. [Glycine cleavage system H]-N6-octanoyl-L-lysine + [Fe-S] cluster scaffold protein carrying a [4Fe-4S]2+ cluster + 2 S-Adenosyl-L-methionine + 2 Reduced [2Fe-2S] ferredoxin + 8 H+ <=> Dihydrolipoylprotein + [Fe-S] cluster scaffold protein + 2 Hydrogen sulfide + 4 Fe2+ + 2 L-Methionine + 2 5'-Deoxyadenosine + 2 Oxidized [2Fe-2S] ferredoxin (R12424, EC 2.8.1.8). Catalysed by lipoyl synthase: lipA.

Glycine cleavage system (module M00621, complete in this genome)
Step 1: Glycine + Lipoylprotein <=> [Protein]-S8-aminomethyldihydrolipoyllysine + CO2 (R03425, EC 1.4.4.2). Catalysed by glycine cleavage system P protein (glycine dehydrogenase): gcvP (LTS72_10680).
Step 2: [Protein]-S8-aminomethyldihydrolipoyllysine + Tetrahydrofolate <=> Dihydrolipoylprotein + 5,10-Methylenetetrahydrofolate + Ammonia (R04125, EC 2.1.2.10). Catalysed by glycine cleavage system T protein (aminomethyltransferase): gcvT (LTS72_08335).
Step 3: Dihydrolipoylprotein <=> Lipoylprotein. Dihydrolipoylprotein + NAD+ <=> Lipoylprotein + NADH + H+ (R03815, EC 1.8.1.4). Catalysed by dihydrolipoyl dehydrogenase: lpdA.
Step 4: From the substrate of step 2: Glycine + Tetrahydrofolate => Ammonia + 5,10-Methylenetetrahydrofolate. Glycine + Tetrahydrofolate + NAD+ <=> 5,10-Methylenetetrahydrofolate + Ammonia + CO2 + NADH + H+ (R01221, EC 1.4.1.27). Catalysed by glycine cleavage system P protein (glycine dehydrogenase): gcvP; dihydrolipoyl dehydrogenase: lpdA; glycine cleavage system T protein (aminomethyltransferase): gcvT; glycine cleavage system H protein: gcvH (LTS72_10705).

Further reactions
- Links Enzyme N6-(dihydrolipoyl)lysine + 2-Methylpropanoyl-CoA and [Dihydrolipoyllysine-residue (2-methylpropanoyl)transferase] S-(2-methylpropanoyl)dihydrolipoyllysine. 2-Methylpropanoyl-CoA + Enzyme N6-(dihydrolipoyl)lysine <=> CoA + [Dihydrolipoyllysine-residue (2-methylpropanoyl)transferase] S-(2-methylpropanoyl)dihydrolipoyllysine (R02662, EC 2.3.1.168). Catalysed by 2-oxoisovalerate dehydrogenase E2 component (dihydrolipoyl transacylase): LTS72_05635.
- Links Enzyme N6-(dihydrolipoyl)lysine + (S)-2-Methylbutanoyl-CoA and [Dihydrolipoyllysine-residue (2-methylpropanoyl)transferase] S-(2-methylbutanoyl)dihydrolipoyllysine. (S)-2-Methylbutanoyl-CoA + Enzyme N6-(dihydrolipoyl)lysine <=> CoA + [Dihydrolipoyllysine-residue (2-methylpropanoyl)transferase] S-(2-methylbutanoyl)dihydrolipoyllysine (R03174, EC 2.3.1.168). Catalysed by 2-oxoisovalerate dehydrogenase E2 component (dihydrolipoyl transacylase): LTS72_05635.
- Links Enzyme N6-(dihydrolipoyl)lysine + 3-Methylbutanoyl-CoA and [Dihydrolipoyllysine-residue (2-methylpropanoyl)transferase] S-(3-methylbutanoyl)dihydrolipoyllysine. 3-Methylbutanoyl-CoA + Enzyme N6-(dihydrolipoyl)lysine <=> CoA + [Dihydrolipoyllysine-residue (2-methylpropanoyl)transferase] S-(3-methylbutanoyl)dihydrolipoyllysine (R04097, EC 2.3.1.168). Catalysed by 2-oxoisovalerate dehydrogenase E2 component (dihydrolipoyl transacylase): LTS72_05635.
- Links Thiamin diphosphate + 3-Methyl-2-oxobutanoic acid and 2-Methyl-1-hydroxypropyl-ThPP. 3-Methyl-2-oxobutanoic acid + Thiamin diphosphate <=> 2-Methyl-1-hydroxypropyl-ThPP + CO2 (R07599, EC 1.2.4.4). Catalysed by 2-oxoisovalerate dehydrogenase E1 component subunit alpha: pdhA (LTS72_05625); 2-oxoisovalerate dehydrogenase E1 component subunit beta: bkdB (LTS72_05630).
- Links 2-Methyl-1-hydroxypropyl-ThPP + Enzyme N6-(lipoyl)lysine and Thiamin diphosphate + [Dihydrolipoyllysine-residue (2-methylpropanoyl)transferase] S-(2-methylpropanoyl)dihydrolipoyllysine. 2-Methyl-1-hydroxypropyl-ThPP + Enzyme N6-(lipoyl)lysine <=> [Dihydrolipoyllysine-residue (2-methylpropanoyl)transferase] S-(2-methylpropanoyl)dihydrolipoyllysine + Thiamin diphosphate (R07600, EC 1.2.4.4). Catalysed by 2-oxoisovalerate dehydrogenase E1 component subunit alpha: pdhA; 2-oxoisovalerate dehydrogenase E1 component subunit beta: bkdB.
- Links Thiamin diphosphate + 4-Methyl-2-oxopentanoate and 3-Methyl-1-hydroxybutyl-ThPP. 4-Methyl-2-oxopentanoate + Thiamin diphosphate <=> 3-Methyl-1-hydroxybutyl-ThPP + CO2 (R07601, EC 1.2.4.4). Catalysed by 2-oxoisovalerate dehydrogenase E1 component subunit alpha: pdhA; 2-oxoisovalerate dehydrogenase E1 component subunit beta: bkdB.
- Links 3-Methyl-1-hydroxybutyl-ThPP + Enzyme N6-(lipoyl)lysine and Thiamin diphosphate + [Dihydrolipoyllysine-residue (2-methylpropanoyl)transferase] S-(3-methylbutanoyl)dihydrolipoyllysine. 3-Methyl-1-hydroxybutyl-ThPP + Enzyme N6-(lipoyl)lysine <=> [Dihydrolipoyllysine-residue (2-methylpropanoyl)transferase] S-(3-methylbutanoyl)dihydrolipoyllysine + Thiamin diphosphate (R07602, EC 1.2.4.4). Catalysed by 2-oxoisovalerate dehydrogenase E1 component subunit alpha: pdhA; 2-oxoisovalerate dehydrogenase E1 component subunit beta: bkdB.
- Links Thiamin diphosphate + (S)-3-Methyl-2-oxopentanoic acid and 2-Methyl-1-hydroxybutyl-ThPP. (S)-3-Methyl-2-oxopentanoic acid + Thiamin diphosphate <=> 2-Methyl-1-hydroxybutyl-ThPP + CO2 (R07603, EC 1.2.4.4). Catalysed by 2-oxoisovalerate dehydrogenase E1 component subunit alpha: pdhA; 2-oxoisovalerate dehydrogenase E1 component subunit beta: bkdB.
- Links 2-Methyl-1-hydroxybutyl-ThPP + Enzyme N6-(lipoyl)lysine and Thiamin diphosphate + [Dihydrolipoyllysine-residue (2-methylpropanoyl)transferase] S-(2-methylbutanoyl)dihydrolipoyllysine. 2-Methyl-1-hydroxybutyl-ThPP + Enzyme N6-(lipoyl)lysine <=> [Dihydrolipoyllysine-residue (2-methylpropanoyl)transferase] S-(2-methylbutanoyl)dihydrolipoyllysine + Thiamin diphosphate (R07604, EC 1.2.4.4). Catalysed by 2-oxoisovalerate dehydrogenase E1 component subunit alpha: pdhA; 2-oxoisovalerate dehydrogenase E1 component subunit beta: bkdB.

Modules complete in this genome
- Glycine cleavage system (M00621)
- Pyruvate oxidation, pyruvate => acetyl-CoA (M00307)
- Lipoic acid biosynthesis, plants and bacteria, octanoyl-ACP => dihydrolipoyl-E2/H (M00881)
